L-threonine biosynthesis in Micromonospora yangpuensis

Class: Amino-acid biosynthesis. Proteins placed by automatic annotation (unreviewed entries).

Sub-pathway: L-threonine from L-aspartate
Step 1 of 5: aspartate kinase (EC 2.7.2.4). Genes: GA0070617_5691 (A0A1C6VG81)
  L-aspartate + ATP = 4-phospho-L-aspartate + ADP [RHEA:23776]
Step 2 of 5: aspartate-semialdehyde dehydrogenase (EC 1.2.1.11). Genes: asd (GA0070617_4757, A0A1C6V647), asd (GA0070617_5690, A0A1C6VFS7)
  L-aspartate 4-semialdehyde + phosphate + NADP(+) = 4-phospho-L-aspartate + NADPH + H(+) [RHEA:24284]
Step 3 of 5: homoserine dehydrogenase (EC 1.1.1.3). Genes: GA0070617_4860 (A0A1C6V7C1), GA0070617_5822 (A0A1C6VH62)
  L-homoserine + NAD(+) = L-aspartate 4-semialdehyde + NADH + H(+) [RHEA:15757]
  L-homoserine + NADP(+) = L-aspartate 4-semialdehyde + NADPH + H(+) [RHEA:15761]
Step 4 of 5: homoserine kinase (EC 2.7.1.39). Genes: thrB (GA0070617_4855, A0A1C6V8D6)
  L-homoserine + ATP = O-phospho-L-homoserine + ADP + H(+) [RHEA:13985]
Step 5 of 5: threonine synthase (EC 4.2.3.1). Genes: GA0070617_4859 (A0A1C6V795)
  O-phospho-L-homoserine + H2O = L-threonine + phosphate [RHEA:10840]
